L-valine degradation I

Organism: Chlamydomonas reinhardtii
Source: ChlamyCyc 9.0 (computationally predicted pathway/genome database)

Identifier: VALDEG-PWY
Pathway class: L-valine Degradation
Linked pathways: 3-methyl-2-oxobutanoate -> phosphopantothenate biosynthesis I
Evidence: computational

Summary:
Supporting evidence for this pathway in Chlamydomonas reinhardtii: This pathway is on the list of Common Viridiplantae Pathways (CVP) generated for the COMET project, which includes pathways that are thought to be present in all or most Viridiplantae species including algae. All UPP pathways are automatically imported into databases regardless of Pathologic predictions.

Summary from MetaCyc:

L-valine is one of the three main branched chain amino acids (BCAAs), along with L-leucine and L-isoleucine. The catabolic pathways of the BCAAs can be divided into two sequential series of reactions, referred to as the common pathway and the distal pathway.

The common pathway includes the enzymes branched-chain-amino-acid aminotransferase, branched-chain α-keto acid dehydrogenase complex, and 2-methylacyl-CoA dehydrogenase. These three enzymes catalyze the conversion of all three BCAAs to their respective acyl-CoA derivatives (methylacrylyl-CoA, 3-methylcrotonyl-CoA, and (E)-2-methylcrotonoyl-CoA for L-valine, L-leucine, and L-isoleucine, respectively), though the intermediates formed by these enzymes are different for the different amino acids. The distal parts of the pathway are completely different for the three BCAAs, and comprise enzymes specific for each amino acid [PMID 773366].

The catabolism of L-valine involves its conversion via 3-methyl-2-oxobutanoate to isobutanoyl-CoA, which is desaturated to form the α,β-unsaturated thioester methylacrylyl-CoA. Hydration to 3-hydroxy-isobutanoyl-CoA and thioester hydrolysis forms the diffusible and transportable compound 3-hydroxy-isobutanoate. Finally, this β-hydroxy acid is oxidized to (S)-methylmalonate-semialdehyde and thioesterified to form propanoyl-CoA.

The pathway is widely distributed and has been demonstrated in bacteria [PMID 4957438, 5030618], fungi, cilliates [PMID 13457352], higher plants [PMID 15280033] and animals [PMID 13233241, 13398382, 8824301]. A few exceptions are Escherichia coli, which does not possess a branched-chain α-keto acid dehydrogenase complex, and Saccharomyces cerevisiae, which cannot use L-valine as a carbon source, and degrades it into isobutanol (see valine degradation).

In eukaryotic organisms the pathway spans both the cytoplasmic and mitochondrial compartments, as the first reaction takes place in the cytoplasm, while its product, 3-methyl-2-oxobutanoate, is transported into the mitochondria, where the rest of the pathway occurs.

Steps:
1. L-valine + 2-oxoglutarate <=> L-glutamate + 3-methyl-2-oxobutanoate (EC 2.6.1.42; BRANCHED-CHAINAMINOTRANSFERVAL-RXN)
   no enzyme is linked to this step in the database
2. 3-methyl-2-oxobutanoate + coenzyme A + NAD+ => isobutanoyl-CoA + CO2 + NADH (EC 1.2.1.25; 1.2.1.25-RXN)
   no enzyme is linked to this step in the database
3. H+ + isobutanoyl-CoA + FAD => methylacrylyl-CoA + FADH2 (EC 1.3.8; MEPROPCOA-FAD-RXN)
   no enzyme is linked to this step in the database
4. methylacrylyl-CoA + H2O <=> (S)-3-hydroxy-isobutanoyl-CoA (EC 4.2.1.17; METHYLACYLYLCOA-HYDROXY-RXN)
   no enzyme is linked to this step in the database
5. (S)-3-hydroxy-isobutanoyl-CoA + H2O => (S)-3-hydroxy-isobutanoate + H+ + coenzyme A (EC 3.1.2.4; 3-HYDROXYISOBUTYRYL-COA-HYDROLASE-RXN)
   no enzyme is linked to this step in the database
6. (S)-3-hydroxy-isobutanoate + NAD+ => H+ + NADH + (S)-methylmalonate-semialdehyde (EC 1.1.1.31; 3-HYDROXYISOBUTYRATE-DEHYDROGENASE-RXN)
   enzyme: 3-hydroxyisobutyrate dehydrogenase, encoded by Cre14.g630859; evidence: computational
7. (S)-methylmalonate-semialdehyde + coenzyme A + NAD+ + H2O => propanoyl-CoA + hydrogencarbonate + NADH + H+ (EC 1.2.1.27; RXN-11213)
   no enzyme is linked to this step in the database
8. L-glutamate + (S)-methylmalonate-semialdehyde <=> 2-oxoglutarate + (S)-3-amino-2-methylpropanoate (EC 2.6.1.22; 2.6.1.22-RXN)
   no enzyme is linked to this step in the database
   follows step 6

Genes (2): Cre14.g630859, Cre06.g278215
